Organism: Buttiauxella agrestis ATCC 33320. Proteins placed by automatic annotation (unreviewed entries).

Member: phosphatidylglycerol--prolipoprotein diacylglyceryl transferase (EC 2.5.1.145). Genes: lgt (GBAG_3300, A0A085G479)
  L-cysteinyl-[prolipoprotein] + a 1,2-diacyl-sn-glycero-3-phospho-(1'-sn-glycerol) = an S-1,2-diacyl-sn-glyceryl-L-cysteinyl-[prolipoprotein] + sn-glycerol 1-phosphate + H(+) [RHEA:56712]

Pathway: lipoprotein biosynthesis (diacylglyceryl transfer) (protein modification) in Buttiauxella agrestis ATCC 33320.
